FAD biosynthesis in Ligilactobacillus agilis DSM 20509

Class: Cofactor biosynthesis. Proteins placed by automatic annotation (unreviewed entries).

Sub-pathway: FAD from FMN
Step 1 of 1: FAD synthase (EC 2.7.7.2); riboflavin kinase (EC 2.7.1.26). Genes: FC14_GL000412 (A0A0R2AGV0)
  FMN + ATP + H(+) = FAD + diphosphate [RHEA:17237]
  riboflavin + ATP = FMN + ADP + H(+) [RHEA:14357]
